Pyrimidine metabolism - Sutcliffiella horikoshii
KEGG pathway bhk00240
Organism: Sutcliffiella horikoshii (Prokaryotes > Bacteria > Bacilli > Sutcliffiella)
Genes are placed on KEGG's reference pathway by orthology. The organism may not use every step.
Class: Metabolism > Nucleotide metabolism

Pyrimidine degradation, uracil => beta-alanine, thymine => 3-aminoisobutanoate (module M00046, complete in this genome)
1) Uracil <=> 5,6-Dihydrouracil. 5,6-Dihydrouracil + NAD+ <=> Uracil + NADH + H+ (R00977, EC 1.3.1.1). Catalysed by dihydropyrimidine dehydrogenase (NAD+) subunit PreT: B4U37_15675; dihydropyrimidine dehydrogenase (NAD+) subunit PreA: B4U37_15670.
2) 5,6-Dihydrouracil <=> 3-Ureidopropionate. 5,6-Dihydrouracil + H2O <=> 3-Ureidopropionate (R02269, EC 3.5.2.2). Catalysed by dihydropyrimidinase: B4U37_15665.
3) 3-Ureidopropionate => beta-Alanine. 3-Ureidopropionate + H2O <=> beta-Alanine + CO2 + Ammonia (R00905, EC 3.5.1.6). Catalysed by beta-ureidopropionase: B4U37_15680.
4) New starting compound: Thymine <=> (R)-5,6-Dihydrothymine. (R)-5,6-Dihydrothymine + NAD+ <=> Thymine + NADH + H+ (R11026, EC 1.3.1.1). Catalysed by dihydropyrimidine dehydrogenase (NAD+) subunit PreT: B4U37_15675; dihydropyrimidine dehydrogenase (NAD+) subunit PreA: B4U37_15670.
5) (R)-5,6-Dihydrothymine <=> (R)-3-Ureidoisobutyrate. (R)-5,6-Dihydrothymine + H2O <=> (R)-3-Ureidoisobutyrate (R03055, EC 3.5.2.2). Catalysed by dihydropyrimidinase: B4U37_15665.
6) (R)-3-Ureidoisobutyrate => (R)-3-Amino-2-methylpropanoate. (R)-3-Ureidoisobutyrate + H2O <=> (R)-3-Amino-2-methylpropanoate + CO2 + Ammonia (R04666, EC 3.5.1.6). Catalysed by beta-ureidopropionase: B4U37_15680.

Pyrimidine ribonucleotide biosynthesis, UMP => UDP/UTP,CDP/CTP (module M00052, complete in this genome)
1) UMP <=> UDP. ATP + UMP <=> ADP + UDP (R00158, EC 2.7.4.22). Catalysed by uridylate kinase: B4U37_10105.
2) UDP <=> UTP. ATP + UDP <=> ADP + UTP (R00156, EC 2.7.4.6). Catalysed by nucleoside-diphosphate kinase: B4U37_12815.
3) UTP => CTP. ATP + UTP + Ammonia <=> ADP + Orthophosphate + CTP (R00571, EC 6.3.4.2). Catalysed by CTP synthase: B4U37_20540. Alternatively: ATP + UTP + L-Glutamine + H2O <=> ADP + Orthophosphate + CTP + L-Glutamate (R00573, EC 6.3.4.2). Catalysed by CTP synthase: B4U37_20540.
4) CTP <=> CDP. ATP + CDP <=> ADP + CTP (R00570, EC 2.7.4.6). Catalysed by nucleoside-diphosphate kinase: B4U37_12815.

Deoxyribonucleotide biosynthesis, ADP/GDP/CDP/UDP => dATP/dGTP/dCTP/dUTP (module M00053, complete in this genome)
1) ADP => dADP. dADP + Thioredoxin disulfide + H2O <=> Thioredoxin + ADP (R02017, EC 1.17.4.1). Catalysed by ribonucleoside-diphosphate reductase alpha chain: B4U37_06040, B4U37_14595, B4U37_14600; ribonucleoside-diphosphate reductase beta chain: B4U37_06035.
2) dADP => dATP. ATP + dADP <=> ADP + dATP (R01137, EC 2.7.4.6). Catalysed by nucleoside-diphosphate kinase: B4U37_12815.
3) New starting compound: GDP => dGDP. dGDP + Thioredoxin disulfide + H2O <=> GDP + Thioredoxin (R02019, EC 1.17.4.1). Catalysed by ribonucleoside-diphosphate reductase alpha chain: B4U37_06040, B4U37_14595, B4U37_14600; ribonucleoside-diphosphate reductase beta chain: B4U37_06035.
4) dGDP => dGTP. ATP + dGDP <=> ADP + dGTP (R01857, EC 2.7.4.6). Catalysed by nucleoside-diphosphate kinase: B4U37_12815.
5) New starting compound: CDP => dCDP. dCDP + Thioredoxin disulfide + H2O <=> Thioredoxin + CDP (R02024, EC 1.17.4.1). Catalysed by ribonucleoside-diphosphate reductase alpha chain: B4U37_06040, B4U37_14595, B4U37_14600; ribonucleoside-diphosphate reductase beta chain: B4U37_06035.
6) dCDP <=> dCTP. ATP + dCDP <=> ADP + dCTP (R02326, EC 2.7.4.6). Catalysed by nucleoside-diphosphate kinase: B4U37_12815.
7) New starting compound: UDP => dUDP. dUDP + Thioredoxin disulfide + H2O <=> Thioredoxin + UDP (R02018, EC 1.17.4.1). Catalysed by ribonucleoside-diphosphate reductase alpha chain: B4U37_06040, B4U37_14595, B4U37_14600; ribonucleoside-diphosphate reductase beta chain: B4U37_06035.
8) dUDP <=> dUTP. ATP + dUDP <=> ADP + dUTP (R02331, EC 2.7.4.6). Catalysed by nucleoside-diphosphate kinase: B4U37_12815.

De novo pyrimidine biosynthesis, glutamine (+ PRPP) => UMP (module M00051, partly present)
1) L-Glutamine => Carbamoyl phosphate. 2 ATP + L-Glutamine + HCO3- + H2O <=> 2 ADP + Orthophosphate + L-Glutamate + Carbamoyl phosphate (R00575, EC 6.3.5.5). Catalysed by carbamoyl-phosphate synthase large subunit: B4U37_09615, B4U37_11320; carbamoyl-phosphate synthase small subunit: B4U37_09610, B4U37_11325.
2) Carbamoyl phosphate => N-Carbamoyl-L-aspartate. Carbamoyl phosphate + L-Aspartate <=> Orthophosphate + N-Carbamoyl-L-aspartate (R01397, EC 2.1.3.2). Catalysed by aspartate carbamoyltransferase catalytic subunit: B4U37_09600.
3) N-Carbamoyl-L-aspartate <=> (S)-Dihydroorotate. (S)-Dihydroorotate + H2O <=> N-Carbamoyl-L-aspartate (R01993, EC 3.5.2.3). Catalysed by dihydroorotase: B4U37_09605.
4) (S)-Dihydroorotate <=> Orotate. (S)-Dihydroorotate + NAD+ <=> Orotate + H+ + NADH (R01869, EC 1.3.1.14). Catalysed by dihydroorotate dehydrogenase electron transfer subunit: B4U37_09620; dihydroorotate dehydrogenase (NAD+) catalytic subunit: B4U37_09625.
5) Orotate + 5-Phospho-alpha-D-ribose 1-diphosphate <=> Orotidine 5'-phosphate. Orotidine 5'-phosphate + Diphosphate <=> Orotate + 5-Phospho-alpha-D-ribose 1-diphosphate (R01870, EC 2.4.2.10). Catalysed by orotate phosphoribosyltransferase: B4U37_09635.
6) Orotidine 5'-phosphate => UMP. Orotidine 5'-phosphate <=> UMP + CO2 (R00965, EC 4.1.1.23). Catalysed by orotidine-5'-phosphate decarboxylase: B4U37_09630.

Pyrimidine deoxyribonucleotide biosynthesis, UDP => dTTP (module M00938, partly present)
1) UDP => dUDP. Reaction R02018 (B4U37_06040, B4U37_14595, B4U37_14600, B4U37_06035), as in step 7 of module M00053.
2) dUDP <=> dUTP. Reaction R02331 (B4U37_12815), as in step 8 of module M00053.
3) dUTP => dUMP. Reaction R02100. No gene is listed for this step.
4) dUMP => dTMP. dUMP + 5,10-Methylenetetrahydrofolate <=> Dihydrofolate + dTMP (R02101, EC 2.1.1.45). Catalysed by thymidylate synthase: B4U37_12230.
5) dTMP => dTDP. ATP + dTMP <=> ADP + dTDP (R02094, EC 2.7.4.9). Catalysed by dTMP kinase: B4U37_00185.
6) dTDP <=> dTTP. ATP + dTDP <=> ADP + dTTP (R02093, EC 2.7.4.6). Catalysed by nucleoside-diphosphate kinase: B4U37_12815.

Further reactions
- Uracil => UMP. UMP + Diphosphate <=> Uracil + 5-Phospho-alpha-D-ribose 1-diphosphate (R00966, EC 2.4.2.9). Catalysed by uracil phosphoribosyltransferase: B4U37_20410; pyrimidine operon attenuation protein / uracil phosphoribosyltransferase: B4U37_09590.
- UMP => Uridine. UMP + H2O <=> Uridine + Orthophosphate (R00963, EC 3.1.3.5). Catalysed by 5'-nucleotidase: B4U37_18445.
- Uridine => UMP. ATP + Uridine <=> ADP + UMP (R00964, EC 2.7.1.48). Catalysed by uridine kinase: B4U37_15580.
- Uridine => UMP. UTP + Uridine <=> UDP + UMP (R00967). Catalysed by uridine kinase: B4U37_15580.
- Uridine => UMP. GTP + Uridine <=> GDP + UMP (R00968, EC 2.7.1.48). Catalysed by uridine kinase: B4U37_15580.
- Uridine => UMP. ITP + Uridine <=> IDP + UMP (R00970). Catalysed by uridine kinase: B4U37_15580.
- Uridine <=> Uracil. Uridine + Orthophosphate <=> Uracil + alpha-D-Ribose 1-phosphate (R01876, EC 2.4.2.2). Catalysed by pyrimidine-nucleoside phosphorylase: deoA (B4U37_13245).
- Uridine => UMP. dGTP + Uridine <=> dGDP + UMP (R01880). Catalysed by uridine kinase: B4U37_15580.
- Uridine => UMP. dTTP + Uridine <=> dTDP + UMP (R02097). Catalysed by uridine kinase: B4U37_15580.
- Uridine => UMP. dCTP + Uridine <=> dCDP + UMP (R02327). Catalysed by uridine kinase: B4U37_15580.
- Uridine => UMP. dUTP + Uridine <=> dUDP + UMP (R02332). Catalysed by uridine kinase: B4U37_15580.
- dUMP => dUDP. ATP + dUMP <=> ADP + dUDP (R02098, EC 2.7.4.9). Catalysed by dTMP kinase: B4U37_00185.
- dUMP => Deoxyuridine. dUMP + H2O <=> Deoxyuridine + Orthophosphate (R02102, EC 3.1.3.5). Catalysed by 5'-nucleotidase: B4U37_18445.
- Deoxyuridine => dUMP. ATP + Deoxyuridine <=> ADP + dUMP (R02099, EC 2.7.1.21). Catalysed by thymidine kinase: B4U37_20480.
- Deoxyuridine <=> Uracil. Deoxyuridine + Orthophosphate <=> Uracil + 2-Deoxy-D-ribose 1-phosphate (R02484, EC 2.4.2.2). Catalysed by pyrimidine-nucleoside phosphorylase: deoA.
- dTMP => Thymidine. dTMP + H2O <=> Thymidine + Orthophosphate (R01569, EC 3.1.3.5). Catalysed by 5'-nucleotidase: B4U37_18445.
- Thymidine => dTMP. ATP + Thymidine <=> ADP + dTMP (R01567, EC 2.7.1.21). Catalysed by thymidine kinase: B4U37_20480.
- Thymidine <=> Thymine + 2-Deoxy-D-ribose 1-phosphate. Thymidine + Orthophosphate <=> Thymine + 2-Deoxy-D-ribose 1-phosphate (R01570, EC 2.4.2.2). Catalysed by pyrimidine-nucleoside phosphorylase: deoA.
- dTTP => dTMP. dTTP + H2O <=> dTMP + Diphosphate (R11323, EC 3.6.1.-). Catalysed by nucleoside triphosphate pyrophosphatase: B4U37_16015.
- UTP => UMP. UTP + H2O <=> UMP + Diphosphate (R00662, EC 3.6.1.-). Catalysed by nucleoside triphosphate pyrophosphatase: B4U37_16015.
- CTP => CMP. CTP + H2O <=> CMP + Diphosphate (R00515, EC 3.6.1.-). Catalysed by nucleoside triphosphate pyrophosphatase: B4U37_16015.
- Cytosine <=> Cytidine. Cytidine + Orthophosphate <=> Cytosine + alpha-D-Ribose 1-phosphate (R02296, EC 2.4.2.2). Catalysed by pyrimidine-nucleoside phosphorylase: deoA.
- Cytidine => CMP. ATP + Cytidine <=> ADP + CMP (R00513, EC 2.7.1.48). Catalysed by uridine kinase: B4U37_15580.
- CMP => Cytidine. CMP + H2O <=> Cytidine + Orthophosphate (R00511, EC 3.1.3.5). Catalysed by 5'-nucleotidase: B4U37_18445.
- Cytidine => CMP. UTP + Cytidine <=> UDP + CMP (R00516). Catalysed by uridine kinase: B4U37_15580.
- CMP <=> CDP. ATP + CMP <=> ADP + CDP (R00512, EC 2.7.4.25). Catalysed by CMP/dCMP kinase: B4U37_12915.
- dCMP => dUMP. dCMP + H2O <=> dUMP + Ammonia (R01663, EC 3.5.4.12). Catalysed by dCMP deaminase: B4U37_15420.
- dCMP => Deoxycytidine. dCMP + H2O <=> Deoxycytidine + Orthophosphate (R01664, EC 3.1.3.5). Catalysed by 5'-nucleotidase: B4U37_18445.
- Deoxycytidine => dCMP. ATP + Deoxycytidine <=> ADP + dCMP (R01666, EC 2.7.1.74). Catalysed by deoxyadenosine/deoxycytidine kinase: B4U37_00105.
- dCMP <=> dCDP. ATP + dCMP <=> ADP + dCDP (R01665, EC 2.7.4.25). Catalysed by CMP/dCMP kinase: B4U37_12915.
- 2'-Deoxy-5-hydroxymethylcytidine-5'-diphosphate => 2'-Deoxy-5-hydroxymethylcytidine-5'-triphosphate. 2'-Deoxy-5-hydroxymethylcytidine-5'-diphosphate + ATP <=> 2'-Deoxy-5-hydroxymethylcytidine-5'-triphosphate + ADP (R00139, EC 2.7.4.6). Catalysed by nucleoside-diphosphate kinase: B4U37_12815.
- Deoxycytidine => Deoxyuridine. Deoxycytidine + H2O <=> Deoxyuridine + Ammonia (R02485, EC 3.5.4.5). Catalysed by cytidine deaminase: B4U37_15265.
- Cytidine => CMP. GTP + Cytidine <=> GDP + CMP (R00517, EC 2.7.1.48). Catalysed by uridine kinase: B4U37_15580.
- Cytidine => CMP. dATP + Cytidine <=> dADP + CMP (R01548). Catalysed by uridine kinase: B4U37_15580.
- Cytidine => Uridine. Cytidine + H2O <=> Uridine + Ammonia (R01878, EC 3.5.4.5). Catalysed by cytidine deaminase: B4U37_15265.
- Cytidine => CMP. dGTP + Cytidine <=> dGDP + CMP (R02091). Catalysed by uridine kinase: B4U37_15580.
- Cytidine => CMP. dCTP + Cytidine <=> dCDP + CMP (R02371). Catalysed by uridine kinase: B4U37_15580.
- Cytidine => CMP. dUTP + Cytidine <=> dUDP + CMP (R02372). Catalysed by uridine kinase: B4U37_15580.
- 2',3'-Cyclic UMP => 3'-UMP. 2',3'-Cyclic UMP + H2O <=> 3'-UMP (R03538, EC 3.1.4.16). Catalysed by 2',3'-cyclic-nucleotide 2'-phosphodiesterase / 3'-nucleotidase: B4U37_07855; 2',3'-cyclic-nucleotide 2'-phosphodiesterase: B4U37_10325.
- 3'-UMP => Uridine. 3'-UMP + H2O <=> Uridine + Orthophosphate (R01877, EC 3.1.3.6). Catalysed by 2',3'-cyclic-nucleotide 2'-phosphodiesterase / 3'-nucleotidase: B4U37_07855.
- 2',3'-Cyclic CMP => 3'-CMP. 2',3'-Cyclic CMP + H2O <=> 3'-CMP (R03929, EC 3.1.4.16). Catalysed by 2',3'-cyclic-nucleotide 2'-phosphodiesterase / 3'-nucleotidase: B4U37_07855; 2',3'-cyclic-nucleotide 2'-phosphodiesterase: B4U37_10325.
- 3'-CMP => Cytidine. 3'-CMP + H2O <=> Cytidine + Orthophosphate (R02370, EC 3.1.3.6). Catalysed by 2',3'-cyclic-nucleotide 2'-phosphodiesterase / 3'-nucleotidase: B4U37_07855.

Modules complete in this genome
- Pyrimidine degradation, uracil => beta-alanine, thymine => 3-aminoisobutanoate (M00046)
- Pyrimidine ribonucleotide biosynthesis, UMP => UDP/UTP,CDP/CTP (M00052)
- Deoxyribonucleotide biosynthesis, ADP/GDP/CDP/UDP => dATP/dGTP/dCTP/dUTP (M00053)
